# Phytohormone action > cytokinin > perception and signal transduction > signal transducer (AHP)

Organism: Triticum dicoccoides
Source: MapMan bin assignment (PLAZA 5.0)

Genes assigned to this bin (25):
LOC119287169 LOC119289298 LOC119289307 LOC119289996 LOC119289997 LOC119289998 LOC119293161 LOC119293170 LOC119293175 LOC119294519 LOC119301077 LOC119301208 LOC119319004 LOC119334551 LOC119349045 TRIDC1AG017400 TRIDC1AG050490 TRIDC1BG021430 TRIDC4AG046270 TRIDC4AG046310 TRIDC4AG046320 TRIDC4AG046460 TRIDC4BG001880 TRIDC4BG002060 TRIDC4BG048440

Identifier: 11.4.2.2
Parent bin: Phytohormone action > cytokinin > perception and signal transduction
